beta-Lactam resistance - Achromobacter sp. B7
KEGG pathway achb01501
Organism: Achromobacter sp. B7 (Prokaryotes > Bacteria > Betaproteobacteria > Achromobacter)
Derived from the reference map by orthology, which does not show that the pathway is active here.
Class: Human Diseases > Drug resistance: antimicrobial

The beta-lactam antibiotics are the most widely used group of antibiotics, which exert their effect by interfering with the structural crosslinking of peptidoglycans in bacterial cell walls. Over the past decades, a rapid increase in the number of beta-lactam-resistant clinical isolates is observed. Bacterial resistance to beta-lactam antibiotics can be achieved by any of the following strategies: producing inactivating enzymes called beta-lactamases, altering the beta-lactam targets of penicillin-binding proteins (PBPs), reducing transport of beta-lactams into the periplasmic space via changes in porins, and using the mechanisms for exclusion of beta-lactams by way of efflux pumps. Resistance may result from intrinsic properties of organisms, through gene mutations, and through plasmid- and transposon-specified genes.

Interactions and regulation (reference wiring, genes placed by orthology):
- Colistin (INN)/Polymyxin B (INN) indirectly activates DVB37_23420 [parS].
- DVB37_23420 [parS] activates DVB37_23425 [parR] by phosphorylation.
- DVB37_17410 [ampC] inhibits beta-Lactam antibiotics.
- beta-Lactam antibiotics inhibits DVB37_09245 [mrcA]/DVB37_27525 [mrcA], mrdA, DVB37_03375 [ftsI] and the complex of DVB37_02980 [acrB]/DVB37_10250 [acrB]/DVB37_17655 [acrB] + DVB37_02975 [acrA]/DVB37_10245 [acrA]/DVB37_17660 [acrA] + adeC group (adeC, DVB37_02150 [tolC], DVB37_01205 [oprM], DVB37_02305 [oprM], DVB37_08315 [oprM], DVB37_17650 [oprM], DVB37_18320 [oprM]).
- beta-Lactam antibiotics indirectly activates DVB37_02050 [ampG].
- DVB37_02050 [ampG] indirectly activates DVB37_17635 [nagZ].

Genes:
- DVB37_02050: muropeptide transporter [K08218]
- DVB37_17635: beta-N-acetylhexosaminidase [K01207; EC 3.2.1.52]
- DVB37_17410: beta-lactamase [K01467; EC 3.5.2.6]
- DVB37_23420: HAMP domain-containing protein [K18072; EC 2.7.13.3]
- DVB37_23425: DNA-binding response regulator [K18073]
- DVB37_02975: efflux RND transporter periplasmic adaptor subunit [K03585]
- DVB37_10245: efflux RND transporter periplasmic adaptor subunit [K03585]
- DVB37_17660: efflux RND transporter periplasmic adaptor subunit [K03585]
- DVB37_02980: efflux RND transporter permease subunit [K18138]
- DVB37_10250: efflux RND transporter permease subunit [K18138]
- DVB37_17655: multidrug efflux RND transporter permease subunit [K18138]
- DVB37_01205: TolC family protein [K18139]
- DVB37_02305: efflux transporter outer membrane subunit [K18139]
- DVB37_08315: efflux transporter outer membrane subunit [K18139]
- adeC (DVB37_10255): AdeC/AdeK/OprM family multidrug efflux complex outer membrane factor [K18139]
- DVB37_17650: efflux transporter outer membrane subunit [K18139]
- DVB37_18320: efflux transporter outer membrane subunit [K18139]
- DVB37_02150: hypothetical protein [K12340]
- DVB37_09245: PBP1A family penicillin-binding protein [K05366; EC 2.4.99.28, 3.4.16.4]
- DVB37_27525: PBP1A family penicillin-binding protein [K05366; EC 2.4.99.28, 3.4.16.4]
- mrdA (DVB37_26605): penicillin-binding protein 2 [K05515; EC 3.4.16.4]
- DVB37_03375: penicillin-binding protein 2 [K03587; EC 3.4.16.4]
